Fatty Acid Degradation in Sedimenticola thiotaurini SIP G1
Subsystem of EMBL GEMs Sedimenticola thiotaurini SIP G1, a genome-scale metabolic model of Sedimenticola thiotaurini SIP G1. It holds 3 reactions and 3 genes.
The model file names no subsystems; reactions are grouped by the subsystem or pathway that their identifiers have in BiGG, VMH, KEGG or MetaCyc, so a group may be only a fragment of its pathway.

reaction | equation | compartment | EC | gene rule | PMID
ACOAD1: Acyl-CoA dehydrogenase (butanoyl-CoA) | Crotonoyl-CoA + H+ + Nicotinamide adenine dinucleotide - reduced → Butanoyl-CoA + Nicotinamide adenine dinucleotide | cytosol | 1.3.99.2 | WP_082117089.1 | -
ACOAD2: Acyl-CoA dehydrogenase (hexanoyl-CoA) | H+ + Trans-Hex-2-enoyl-CoA + Nicotinamide adenine dinucleotide - reduced → Hexanoyl-CoA (n-C6:0CoA) + Nicotinamide adenine dinucleotide | cytosol | 1.3.1.44 | WP_063370437.1 or WP_082117089.1 | -
FACOAL140: Fatty acid  CoA ligase  tetradecanoate | ATP + Coenzyme A + Tetradecanoate (n-C14:0) → AMP + Diphosphate + Tetradecanoyl-CoA (n-C14:0CoA) | cytosol | - | WP_046860095.1 | -